Clade-specific metabolism > Brassicaceae > glucosinolate biosynthesis > methylthioalkylmalate isomerase heterodimer
Asparagus officinalis, MapMan bin assignment (PLAZA 5.0)

Identifier: 30.1.1.3
Parent bin: Clade-specific metabolism > Brassicaceae > glucosinolate biosynthesis
Child terms with annotated genes: Clade-specific metabolism > Brassicaceae > glucosinolate biosynthesis > methylthioalkylmalate isomerase heterodimer > large subunit (1)

Clade-specific metabolism > Brassicaceae > glucosinolate biosynthesis > methylthioalkylmalate isomerase heterodimer > large subunit (1):
- evm.TU.AsparagusV1_02.1021.V1.1
